Acetyl-CoA biosynthesis in Camelimonas lactis

Class: Metabolic intermediate biosynthesis. Proteins placed by automatic annotation (unreviewed entries).

Sub-pathway: acetyl-CoA from acetate
Step 1 of 2: acetate kinase (EC 2.7.2.1). Genes: ackA (EV666_11340, A0A4R2GP74)
  acetate + ATP = acetyl phosphate + ADP [RHEA:11352]
